One subsystem of 754.3 (emmamglass/Bacterial_Pathogens_GENRE_Database), a genome-scale metabolic model of Pasteurella dagmatis: 6 reactions and 9 genes.
The model file names no subsystems; reactions are grouped by the subsystem or pathway that their identifiers have in BiGG, VMH, KEGG or MetaCyc, so a group may be only a fragment of its pathway.
Identifiers like dfd:Desfe_0908 are KEGG genes, often of other species, which seem to stand in for this genome's matching genes.

reaction | equation | compartment | EC | gene rule | PMID
Monoacylglycerol Acylhydrolase | Glyceride + H2O <=> Carboxylic acid + H+ + Glycerol | cytosol | 3.1.1.23, 3.1.1.79 | dfd:Desfe_0908 | -
ATP:glycerol 3-phosphotransferase | Glycerol + ATP <=> ADP + H+ + Glycerol-3-phosphate | cytosol | 2.7.1.30 | pdag:4362423_01785 | -
acyl-CoA:sn-glycerol-3-phosphate 1-O-acyltransferase | H+ + Glycerol-3-phosphate + Acyl-CoA <=> CoA + 1-Acyl-sn-glycerol 3-phosphate | cytosol | 2.3.1.15 | pdag:4362423_00071 or pdag:4362423_02125 or pdag:4362423_02057 | -
Acyl-Coa:1-Acyl-Sn-Glycerol-3-Phosphate 2-O-Acyltransferase | CoA + 2 H+ + 1,2-diacyl-sn-glycerol 3-phosphate <=> 1-Acyl-sn-glycerol 3-phosphate + Acyl-CoA | cytosol | 2.3.1.51 | dwd:DSCW_38040 or pdag:4362423_00399 | -
Phosphatidylglycerol:Membrane-Derived-Oligosaccharide-D-Glucose Glycerophosphotransferase | Phosphatidylglycerol + Diglucosyl-diacylglycerol <=> Glycerophosphoglycoglycerolipid + 1,2-Diacyl-sn-glycerol | cytosol | 2.7.8.20 | paeh:H70357_28730 | -
ATP:1,2-diacylglycerol 3-phosphotransferase | 1,2-Diacyl-sn-glycerol + ATP <=> 1,2-diacyl-sn-glycerol 3-phosphate + ADP + H+ | cytosol | 2.7.1.107 | pdag:4362423_01493 | -

Genes: pdag:4362423_01493, dwd:DSCW_38040, pdag:4362423_00399, pdag:4362423_01785, dfd:Desfe_0908, pdag:4362423_00071, pdag:4362423_02125, pdag:4362423_02057, paeh:H70357_28730

Subsystem: Glycerolipid metabolism